Molybdopterin biosynthesis in Neisseria sicca ATCC 29256

Class: Cofactor biosynthesis. Proteins placed by automatic annotation (unreviewed entries).

Other members. Genes: NEISICOT_02826 (C6M8F7)
